# Sulfur relay system - Methanococcoides methylutens
KEGG pathway mmet04122
Organism: Methanococcoides methylutens (Prokaryotes > Archaea > Methanobacteriota > Methanococcoides)
Projected from a reference pathway through KEGG orthologs, so not all of it need apply to this organism.
Class: Genetic Information Processing > Folding, sorting and degradation

Interactions and regulation (reference wiring, genes placed by orthology)
Key: -> activation, -| inhibition, => induced expression, =| repressed expression, --- binding, -+- dissociation, ..> indirect effect, -/- lost interaction, ... state change.
MCMEM_0841 [iscS] -> MCMEM_0671 [tusA]/MCMEM_0685 [tusA]/MCMEM_0728 [tusA]
MCMEM_1900 [moaD]/MCMEM_0682 [moaD] --- MCMEM_0666 [moeB]
MCMEM_1900 [moaD]/MCMEM_0682 [moaD] -> MCMEM_1010 [MOCS2B]
MCMEM_0841 [iscS] -> MCMEM_0666 [moeB]
MCMEM_0841 [iscS] -> MCMEM_1796 [thiI]

Genes
MCMEM_0841: Cysteine desulfurase [K04487; EC 2.8.1.7]
MCMEM_0671: hypothetical protein [K04085; EC 2.8.1.-]
MCMEM_0685: Molybdopterin biosynthesis MoeB protein [K04085; EC 2.8.1.-]
MCMEM_0728: hypothetical protein [K04085; EC 2.8.1.-]
MCMEM_1010: Molybdenum cofactor biosynthesis protein MoaE [K03635; EC 2.8.1.12]
MCMEM_0366: Molybdenum cofactor biosynthesis protein MoaA [K03639; EC 4.1.99.22]
MCMEM_0835: radical SAM domain protein [K03639; EC 4.1.99.22]
MCMEM_1900: Molybdenum cofactor biosynthesis protein MoaD [K03636]
MCMEM_0682: MoaD family protein [K03636]
MCMEM_0666: Sulfur carrier protein adenylyltransferase ThiF [K21029; EC 2.7.7.80]
MCMEM_0107: Molybdenum cofactor biosynthesis protein MoaC [K03637; EC 4.6.1.17]
MCMEM_1906: Molybdenum cofactor biosynthesis protein MoaB [K03638; EC 2.7.7.75]
MCMEM_1796: tRNA S(4)U 4-thiouridine synthase (former ThiI) [K03151; EC 2.8.1.4]
MCMEM_1005: Ubiquitin-like small archaeal modifier protein SAMP2 [K03154]
